MapMan bin: RNA processing > organelle machinery > RNA modification > C-to-U RNA editing > PPR-type RNA editing factor activities > RNA editing factor (CRR4)
Species: Gossypium hirsutum
Database: MapMan bin assignment (PLAZA 5.0)
Identifier: 16.11.3.3.4.56
Parent bin: RNA processing > organelle machinery > RNA modification > C-to-U RNA editing > PPR-type RNA editing factor activities

Genes assigned to this bin (1):
- Gohir.A11G080400
